EMBL GEMs Ornithobacterium rhinotracheale DSM 15997, a genome-scale metabolic model of Ornithobacterium rhinotracheale DSM 15997: subsystems with one or two reactions
The model file names no subsystems; reactions are grouped by the subsystem or pathway that their identifiers have in BiGG, VMH, KEGG or MetaCyc, so a group may be only a fragment of its pathway.

Ubiquinone and other terpenoid-quinone biosynthesis
- 2-Oxoglutarate + H+ + Isochorismate → 2-Succinyl-6-hydroxy-2,4-cyclohexadiene-1-carboxylate + CO2 + Pyruvate in the cytosol. 2 succinyl 6 hydroxy 2 4 cyclohexadiene 1 carboxylate synthase (EC 2.2.1.9, 2.5.1.64, 4.1.1.71), encoded by menD [WP_014791298_1].

Urea cycle and metabolism of amino groups
- 4-Aminobutanal + H2O + NADP+ → 4-Aminobutanoate + 2 H+ + NADPH in the cytosol. 4-Aminobutyraldehyde:NAD+ oxidoreductase (EC 1.2.1.3), no gene assigned.

Pyruvate metabolism
- Acetate + ATP ⇌ Acetyl phosphate + ADP in the cytosol. Acetate kinase (EC 2.7.2.15), encoded by ORNRH_RS11055 [WP_014791925_1].
- Acetyl-CoA + Phosphate ⇌ Acetyl phosphate + CoA in the cytosol. Phosphotransacetylase (EC 2.3.1.8), encoded by pta [WP_014791926_1].

Fatty Acid Degradation
- Crotonoyl-CoA + H+ + NADH → Butanoyl-CoA + NAD+ in the cytosol. Acyl-CoA dehydrogenase (butanoyl-CoA) (EC 1.3.99.2), encoded by ORNRH_RS01260 [WP_014790103_1].
- H+ + Trans-Hex-2-enoyl-CoA + NADH → Hexanoyl-CoA (n-C6:0CoA) + NAD+ in the cytosol. Acyl-CoA dehydrogenase (hexanoyl-CoA) (EC 1.3.1.44), encoded by ORNRH_RS01260 [WP_014790103_1].

Nucleotides and nucleic acids
- ATP + Deoxycytidine → ADP + DCMP + H+ in the cytosol. Deoxycytidine kinase (EC 2.7.1.145, 2.7.1.213, 2.7.1.74), encoded by ORNRH_RS09240 [WP_014791587_1].
- 2 H2O + O2 + Urate → Allantoin + CO2 + Hydrogen peroxide in the cytosol. Uricase (EC 1.7.3.3), encoded by uraH [WP_014791851_1].

Nucleotides
- DAMP + DATP ⇌ 2 DADP in the cytosol. Adenylate kinase (d form), encoded by ORNRH_RS01020 [WP_014790056_1].
- ATP + H+ + Sulfate → Adenosine 5'-phosphosulfate + Diphosphate in the cytosol. Sulfate adenylyltransferase (EC 2.7.7.4), encoded by cysD [WP_014791555_1] and cysN [WP_014791556_1].

Coenzymes and prosthetic groups
- 5-amino-1-(5-phospho-D-ribosyl)imidazole + H2O → 4-Amino-5-hydroxymethyl-2-methylpyrimidine + Glycolaldehyde + 0.5 O2 + Phosphate in the cytosol. 4 amino 5 hydroxymethyl 2 methylpyrimidine synthetase, encoded by thiC [WP_014791936_1].

IMP Biosynthesis
- 5-amino-1-(5-phospho-D-ribosyl)imidazole + CO2 ⇌ 5-amino-1-(5-phospho-D-ribosyl)imidazole-4-carboxylate + H+ in the cytosol. Phosphoribosylaminoimidazole carboxylase (EC 4.1.1.21), encoded by purE [WP_014791547_1] and ORNRH_RS09045 [WP_014791548_1].

Amino Acid Metabolism
- L-Alanine + H2O + NAD+ → H+ + NADH + Ammonium + Pyruvate in the cytosol. L-alanine dehydrogenase (EC 1.4.1.1), encoded by ORNRH_RS04030 [WP_014790632_1].
- N2-Acetyl-L-ornithine + L-Glutamate ⇌ N-Acetyl-L-glutamate + Ornithine in the cytosol. Ornithine transacetylase (EC 2.3.1.35), no gene assigned.

Purine metabolism
- Allantoin [extracellular space] + H+ [extracellular space] ⇌ Allantoin [cytosol] + H+ [cytosol]. Allantoin transport in via proton symport, no gene assigned.
- ATP + Deoxyadenosine → ADP + DAMP + H+ in the cytosol. Deoxyadenosine kinase (EC 2.7.1.76), encoded by ORNRH_RS09240 [WP_014791587_1].

Phenylalanine, tyrosine and tryptophan biosynthesis
- Chorismate + Ammonium → Anthranilate + H+ + H2O + Pyruvate in the cytosol. Anthranilate synthase 2 (EC 4.1.3.27), encoded by ORNRH_RS07290 [WP_014791235_1] and ORNRH_RS07285 [WP_036601118_1].

Sulfur metabolism
- Adenosine 5'-phosphosulfate + Reduced thioredoxin → AMP + 2 H+ + Sulfite + Oxidized thioredoxin in the cytosol. Adenosine 5'-phosphosulfate reductase; (EC 1.8.4.10), encoded by ORNRH_RS07905 [WP_014791338_1].
- 2 Reduced glutathione + Thiosulfate ⇌ Oxidized glutathione + Hydrogen sulfide + Sulfite in the cytosol. Thiosulfate Reductase (EC 2.8.1.3), no gene assigned.

ATP-driven transport
- ATP [cytosol] + H2O [cytosol] + L-Arginine [extracellular space] → ADP [cytosol] + L-Arginine [cytosol] + H+ [cytosol] + Phosphate [cytosol]. L-arginine transport via ABC system (EC 3.6.3.21), no gene assigned.

ARG transport
- Ornithine [cytosol] + L-Arginine [extracellular space] ⇌ L-Arginine [cytosol] + Ornithine [extracellular space]. Arginine/ornithine antiporter, encoded by ORNRH_RS04685 [WP_014790757_1].

Alternate Carbon and Nitrogen source, Amines and Polyamines Metabolism
- H2O + Choline sulfate → Choline + H+ + Sulfate in the cytosol. CHOLINE-SULFATASE-RXN (EC 3.1.6.6), encoded by ORNRH_RS05115 [WP_014790842_1].

Membrane bioenergetics
- 2 H+ [cytosol] + 0.5 O2 [cytosol] + Menaquinol 7 [cytosol] → H2O [cytosol] + 2 H+ [extracellular space] + Menaquinone 7 [cytosol]. Menaquinol oxidase  71 protons, no gene assigned.
- H+ + NADH + Menaquinone 7 → NAD+ + Menaquinol 7 in the cytosol. NADH dehydrogenase  Menaquinone 7  no proton, encoded by ORNRH_RS09530 [WP_014791643_1].

Other Amino Acid Metabolism
- D-Alanine + H2O + O2 → Hydrogen peroxide + Ammonium + Pyruvate in the cytosol. D amino acid oxidase (EC 1.4.3.3), encoded by ORNRH_RS06945 [WP_014791174_1].

Secondary transporters
- 2-Dehydro-3-deoxy-D-gluconate [extracellular space] + H+ [extracellular space] ⇌ 2-Dehydro-3-deoxy-D-gluconate [cytosol] + H+ [cytosol]. 2-dehydro-3-deoxy-D-gluconate transport via proton symport, reversible, no gene assigned.

Folate biosynthesis
- Dihydroneopterin → Glycolaldehyde + 2 Amino 4 hydroxy 6 hydroxymethyl 7 8 dihydropteridine in the cytosol. Dihydroneopterin aldolase, encoded by folK [WP_014790662_1] or folB [WP_014790895_1].
- 4-Aminobenzoate + 2 Amino 4 hydroxy 6 hydroxymethyl 7 8 dihydropteridine → Dihydropteroate + H2O in the cytosol. Dihydropteroate synthase, encoded by folK [WP_014790662_1] or folP [WP_014791757_1].

UTP/CTP de novo Synthesis
- (S)-Dihydroorotate + Menaquinone 6 ⇌ Orotate + Menaquinol 6 in the cytosol. DHORD3 (EC 1.3.3.1), no gene assigned.

Polyprenyl Metabolism
- Farnesyl diphosphate + 7 Isopentenyl diphosphate → 7 Diphosphate + All trans Decaprenyl diphosphate in the cytosol. Decaprenyl synthase (EC 2.5.1.91), encoded by ORNRH_RS03265 [WP_014790483_1].
- Isopentenyl diphosphate + All trans Decaprenyl diphosphate → Diphosphate + Undecaprenyl diphosphate in the cytosol. Undecaprenyl-diphosphate synthase, encoded by ORNRH_RS03265 [WP_014790483_1].

Fatty acid activation
- ATP + CoA + Hexadecanoate (n-C16:0) → AMP + Palmitoyl-CoA (n-C16:0CoA) + Diphosphate in the cytosol. Fatty acid  CoA ligase  hexadecanoate (EC 6.2.1.3), encoded by ORNRH_RS00525 [WP_014789965_1].
- ATP + CoA + Octanoate (n-C8:0) → AMP + Octanoyl-CoA (n-C8:0CoA) + Diphosphate in the cytosol. Fatty-acid--CoA ligase (octanoate) (EC 6.2.1.3), no gene assigned.

Glycine, serine and threonine metabolism
- Glycine + H+ + Lipoylprotein → CO2 + S Aminomethyldihydrolipoylprotein in the cytosol. Glycine-cleavage complex (EC 1.4.4.2), no gene assigned.

One carbon pool by folate
- 5,6,7,8-Tetrahydrofolate + S Aminomethyldihydrolipoylprotein → 5,10-Methylenetetrahydrofolate + Ammonium + Dihydrolipolprotein in the cytosol. Glycine cleavage complex (EC 2.1.2.10), encoded by gcvT [WP_014791972_1] or (gcvH [WP_014790522_1] and gcvT [WP_014791972_1]).

Galactose metabolism
- H2O + Tryptophanyl-beta-D-glucuronide → D-Glucuronate + H+ + L-Tryptophan in the cytosol. Beta-glucuronidase (tryptophanyl), encoded by ORNRH_RS02560 [WP_014790351_1].
- L-Tryptophan + UDP-D-glucuronate ⇌ UDP + Tryptophanyl-beta-D-glucuronide in the cytosol. Glucuronosyltransferase (tryptophanyl), no gene assigned.

Glyoxylate and dicarboxylate metabolism
- Glycine + H2O + O2 → Glyoxylate + Hydrogen peroxide + Ammonium in the cytosol. Glycine oxidase (EC 1.4.3.19, 1.4.3.3), encoded by ORNRH_RS06945 [WP_014791174_1].
- Glyoxylate + L-Serine ⇌ Glycine + Hydroxypyruvate in the cytosol. Serine-glyoxilate aminotransferase (EC 2.6.1.45), no gene assigned.

Glutathione metabolism
- 2 Reduced glutathione + Hydrogen peroxide → Oxidized glutathione + 2 H2O in the cytosol. Glutathione peridoxase (EC 1.11.1.9), encoded by ORNRH_RS01320 [WP_014790116_1].

Tyrosine metabolism
- 2-Hydroxyhepta-2-4-dienedioate ⇌ 2-Oxohept-3-ene-1,7-dioate in the cytosol. 2-hydroxyhepta-2,4-diene-1,7-dioate isomerase, encoded by ORNRH_RS10715 [WP_014791854_1].

Energy Metabolism
- 2 H2 + NADP+ + Ferredoxin (oxidized form 4:2) ⇌ 3 H+ + NADPH + Ferredoxin (reduced form 4:2) in the cytosol. Ferredoxin NADPH linked hydrogenase, no gene assigned.

Fatty acid elongation
- Acetyl-CoA + 20 H+ + 7 Malonyl-CoA + 14 NADPH → 7 CO2 + 8 CoA + 6 H2O + Hexadecanoate (n-C16:0) + 14 NADP+ in the cytosol. B-ketoacyl synthetase (palmitate, n-C16:0) (EC 2.3.1.85), encoded by ORNRH_RS01805 [WP_014790201_1] and fabF [WP_014791020_1].

Starch and sucrose metabolism
- H2O + Maltose → 2 D-Glucose in the cytosol. Alpha glucosidase (EC 3.2.1.20), encoded by ORNRH_RS09435 [WP_014791624_1] or WP_081484566.1.

Fructose and mannose metabolism
- GTP + H+ + D-Mannose 1-phosphate → GDP-D-mannose + Diphosphate in the cytosol. Mannose 1 phosphate guanylyltransferase (EC 2.7.7.13), encoded by ORNRH_RS07180 [WP_036601377_1].

Amino acids and related molecules
- Reduced thioredoxin + L Methionine S oxide → H2O + L-Methionine + Oxidized thioredoxin in the cytosol. L methionine S oxide reductase  trdrd (EC 1.8.4.13, 1.8.4.14), encoded by msrA [WP_014791077_1].
- Hydrogen peroxide + L-Methionine → H2O + L Methionine S oxide in the cytosol. L methionine S oxide reductase  H2O2, encoded by msrA [WP_014791077_1].

Redox Metabolism
- NADP+ + 2 Mycothiol (reduced) ⇌ H+ + NADPH + Mycothiol (oxidized - dimer) in the cytosol. MYCTR, no gene assigned.
- Oxidized glutathione + 2 Mycothiol (reduced) ⇌ 2 Reduced glutathione + Mycothiol (oxidized - dimer) in the cytosol. MYCTR2, no gene assigned.

Nicotinate and nicotinamide metabolism
- H+ + Nicotinate + 5-Phospho-alpha-D-ribose 1-diphosphate → Nicotinate D-ribonucleotide + Diphosphate in the cytosol. NAPRTase (EC 2.4.2.11), encoded by pncB [WP_014791738_1].

Other
- H+ + Ammonia ⇌ Ammonium in the cytosol. Ammomnium proton dissociation, spontaneous (no gene).

Biomass and maintenance functions
- ATP + H2O → ADP + H+ + Phosphate in the cytosol. Nucleoside-triphosphatase (ATP) (EC 3.6.4.9), encoded by rsgA [WP_014790887_1] or dnaK [WP_014791244_1] or ftsH [WP_014791627_1].
- ATP + H2O → ADP + H+ + Phosphate in the cytosol. ATP maintenance requirement (EC 3.6.1.15, 3.6.1.3, 3.6.1.5), spontaneous (no gene).

Nitrite metabolism
- Nitrate + Reduced thioredoxin → H2O + Nitrite + Oxidized thioredoxin in the cytosol. NTRARz, encoded by ORNRH_RS03495 [WP_014790525_1].

Gluconeogenesis
- H+ + Pyruvate + Lipoamide → CO2 + S-Acetyldihydrolipoamide in the cytosol. Pyruvate dehydrogenase (lipoamide) (EC 1.2.4.1), encoded by lpdA [WP_014791583_1].
- CoA + S-Acetyldihydrolipoamide ⇌ Acetyl-CoA + Dihydrolipoamide in the cytosol. Pyruvate dehydrogenase (dihydrolipoamide) reversible (EC 2.3.1.12), no gene assigned.

Respiration
- ATP + Diphosphate → ADP + Inorganic triphosphate in the cytosol. Polyphosphate kinase, encoded by ppk1 [WP_014790115_1] or ppk2 [WP_014790369_1].
- ATP + Phosphate → ADP + Diphosphate in the cytosol. Polyphosphate kinase, encoded by ppk1 [WP_014790115_1] or ppk2 [WP_014790369_1].

Histidine metabolism
- ATP + Alpha-D-Ribose 5-phosphate ⇌ AMP + H+ + 5-Phospho-alpha-D-ribose 1-diphosphate in the cytosol. Phosphoribosylpyrophosphate synthetase (EC 2.7.6.1), encoded by ORNRH_RS06495 [WP_014791085_1].

Pentose and glucuronate interconversions
- ATP + D-Ribulose → ADP + H+ + D-Ribulose 5-phosphate in the cytosol. RBK Dr (EC 2.7.1.16, 2.7.1.47), no gene assigned.

SUC transport
- ATP [cytosol] + H2O [cytosol] + Sucrose [extracellular space] → ADP [cytosol] + H+ [cytosol] + Phosphate [cytosol] + Sucrose [cytosol]. Sucrose transport in via ABC transport, no gene assigned.

Lipopolysaccharide biosynthesis
- DTDP-L-rhamnose + NADP+ ⇌ DTDP-4-dehydro-6-deoxy-L-mannose + H+ + NADPH in the cytosol. DTDP-4-dehydrorhamnose reductase (EC 1.1.1.133), encoded by rfbD [WP_014791360_1].

Cofactor and Prosthetic Group Metabolism
- Hydrogen peroxide + Reduced thioredoxin → 2 H2O + Oxidized thioredoxin in the cytosol. Hydrogen peroxide reductase (thioredoxin) (EC 1.11.1.16), encoded by (bcp [WP_014790542_1] and trxA [WP_014791063_1]) or (bcp [WP_014790542_1] and ORNRH_RS10115 [WP_014791745_1]).

Thiamine metabolism
- H2O + Thiamin → 4-Amino-5-hydroxymethyl-2-methylpyrimidine + 4-Methyl-5-(2-hydroxyethyl)-thiazole + H+ in the cytosol. Thiaminase (EC 3.5.99.2), no gene assigned.

Tryptophan metabolism
- 2-Oxoglutarate + L-Tryptophan ⇌ L-Glutamate + Indolepyruvate in the cytosol. Tryptophan transaminase (EC 2.6.1.27), encoded by ORNRH_RS10190 [WP_036602009_1].

UREA CYCLE
- 2 H+ + H2O + Urea → CO2 + 2 Ammonium in the cytosol. Urease (EC 3.5.1.5), encoded by ureB [WP_014791377_1] and ureC [WP_014791378_1] and ureE [WP_014791380_1] and ORNRH_RS08170 [WP_014791381_1] and ureG [WP_014791382_1] and ORNRH_RS08180 [WP_014791383_1].